# Multi-process regulation > Rop-GTPase regulatory system > RopGEF guanine nucleotide exchange factor activities > exchange factor (DHR2)

Organism: Schrenkiella parvula
Source: MapMan bin assignment (PLAZA 5.0)

Genes assigned to this bin (1):
- Sp7g14850

Identifier: 27.4.3.2
Parent bin: Multi-process regulation > Rop-GTPase regulatory system > RopGEF guanine nucleotide exchange factor activities
